Pathway: Biotin metabolism - Aliisedimentitalea scapharcae
KEGG pathway asca00780
Organism: Aliisedimentitalea scapharcae (Prokaryotes > Bacteria > Alphaproteobacteria > Aliisedimentitalea)
Projected from a reference pathway through KEGG orthologs, so not all of it need apply to this organism.
Class: Metabolism > Metabolism of cofactors and vitamins

Biotin (vitamin H or vitamin B7) is the essential cofactor of biotin-dependent carboxylases, such as pyruvate carboxylase and acetyl-CoA carboxylase. Mammals cannot synthesize biotin, while in bacteria, fungi, and plants it is synthesized from pimelate thioester through different pathways. In E. coli and many organisms, pimelate thioester is derived from malonyl-ACP. The pathway starts with the methylation to malonyl-ACP methyl ester, followed by the fatty acid chain elongation cycle to form pimeloyl-ACP methyl ester, which is then demethylated to form pimeloyl-ACP. Pimeloyl-ACP is converted to biotin through the final four steps in the biotin bicyclic ring assembly, which are conserved among biotin-producing organisms. In B. subtilis, biotin is derived from pimeloyl-ACP formed by oxidative cleavage of long-chain acyl-ACPs. Some bacteria synthesize biotin from pimeloyl-CoA derived from pimelate. Biotin is covalently attached to biotin-dependent carboxylase by biotin protein ligase, also known as holocarboxylase synthase in mammals, to form an active holocarboxylase. After degradation of the biotinylated carboxylase into biocytin, it is further degraded by biotinidase to release free biotin, which is recycled in holocarboxylase synthesis. Biotin is catabolized by beta-oxidation of the valeric acid side chain or oxidation of sulfur in the heterocyclic ring.

Pimeloyl-ACP biosynthesis, BioC-BioH pathway, malonyl-ACP => pimeloyl-ACP (module M00572, complete in this genome)
1) Malonyl-[acyl-carrier protein] => Malonyl-[acp] methyl ester. S-Adenosyl-L-methionine + Malonyl-[acyl-carrier protein] <=> S-Adenosyl-L-homocysteine + Malonyl-[acp] methyl ester (R09543, EC 2.1.1.197). Catalysed by malonyl-CoA O-methyltransferase: QEZ52_06625.
2) Malonyl-[acp] methyl ester => 3-Ketoglutaryl-[acp] methyl ester. Malonyl-[acp] methyl ester + Malonyl-[acyl-carrier protein] <=> 3-Ketoglutaryl-[acp] methyl ester + CO2 + Acyl-carrier protein (R10115, EC 2.3.1.179, 2.3.1.41). Catalysed by 3-oxoacyl-[acyl-carrier-protein] synthase I: fabB (QEZ52_03705); 3-oxoacyl-[acyl-carrier-protein] synthase II: fabF (QEZ52_09485).
3) 3-Ketoglutaryl-[acp] methyl ester => 3-Hydroxyglutaryl-[acp] methyl ester. 3-Ketoglutaryl-[acp] methyl ester + NADPH + H+ <=> 3-Hydroxyglutaryl-[acp] methyl ester + NADP+ (R10116, EC 1.1.1.100). Catalysed by 3-oxoacyl-[acyl-carrier protein] reductase: QEZ52_04750, fabG (QEZ52_09465), QEZ52_14380, QEZ52_19600.
4) 3-Hydroxyglutaryl-[acp] methyl ester => Enoylglutaryl-[acp] methyl ester. 3-Hydroxyglutaryl-[acp] methyl ester <=> Enoylglutaryl-[acp] methyl ester + H2O (R10117, EC 4.2.1.59). Catalysed by 3-hydroxyacyl-[acyl-carrier-protein] dehydratase: fabZ (QEZ52_11335).
5) Enoylglutaryl-[acp] methyl ester => Glutaryl-[acp] methyl ester. Enoylglutaryl-[acp] methyl ester + NADPH + H+ <=> Glutaryl-[acp] methyl ester + NADP+ (R10118, EC 1.3.1.10). Catalysed by enoyl-[acyl-carrier protein] reductase I: QEZ52_03700, fabI (QEZ52_10170).
6) Glutaryl-[acp] methyl ester => 3-Ketopimeloyl-[acp] methyl ester. Glutaryl-[acp] methyl ester + Malonyl-[acyl-carrier protein] <=> 3-Ketopimeloyl-[acp] methyl ester + CO2 + Acyl-carrier protein (R10119, EC 2.3.1.179, 2.3.1.41). Catalysed by 3-oxoacyl-[acyl-carrier-protein] synthase I: fabB; 3-oxoacyl-[acyl-carrier-protein] synthase II: fabF.
7) 3-Ketopimeloyl-[acp] methyl ester => 3-Hydroxypimeloyl-[acp] methyl ester. 3-Ketopimeloyl-[acp] methyl ester + NADPH + H+ <=> 3-Hydroxypimeloyl-[acp] methyl ester + NADP+ (R10120, EC 1.1.1.100). Catalysed by 3-oxoacyl-[acyl-carrier protein] reductase: QEZ52_04750, fabG, QEZ52_14380, QEZ52_19600.
8) 3-Hydroxypimeloyl-[acp] methyl ester => Enoylpimeloyl-[acp] methyl ester. 3-Hydroxypimeloyl-[acp] methyl ester <=> Enoylpimeloyl-[acp] methyl ester + H2O (R10121, EC 4.2.1.59). Catalysed by 3-hydroxyacyl-[acyl-carrier-protein] dehydratase: fabZ.
9) Enoylpimeloyl-[acp] methyl ester => Pimeloyl-[acyl-carrier protein] methyl ester. Enoylpimeloyl-[acp] methyl ester + NADPH + H+ <=> Pimeloyl-[acyl-carrier protein] methyl ester + NADP+ (R10122, EC 1.3.1.10). Catalysed by enoyl-[acyl-carrier protein] reductase I: QEZ52_03700, fabI.
10) Pimeloyl-[acyl-carrier protein] methyl ester => Pimeloyl-[acyl-carrier protein]. Pimeloyl-[acyl-carrier protein] methyl ester + H2O <=> Pimeloyl-[acyl-carrier protein] + Methanol (R09725, EC 3.1.1.85). Catalysed by pimeloyl-[acyl-carrier protein] methyl ester esterase: QEZ52_06620.

Biotin biosynthesis, pimeloyl-ACP/CoA => biotin (module M00123, complete in this genome)
1) Pimeloyl-[acyl-carrier protein] => 8-Amino-7-oxononanoate. Pimeloyl-[acyl-carrier protein] + L-Alanine <=> 8-Amino-7-oxononanoate + Acyl-carrier protein + CO2 (R10124, EC 2.3.1.47). Catalysed by 8-amino-7-oxononanoate synthase: QEZ52_06605.
2) New starting compound: Pimeloyl-CoA => 8-Amino-7-oxononanoate. Pimeloyl-CoA + L-Alanine <=> 8-Amino-7-oxononanoate + CoA + CO2 (R03210, EC 2.3.1.47). Catalysed by 8-amino-7-oxononanoate synthase: QEZ52_06605.
3) 8-Amino-7-oxononanoate => 7,8-Diaminononanoate. S-Adenosyl-L-methionine + 8-Amino-7-oxononanoate <=> S-Adenosyl-4-methylthio-2-oxobutanoate + 7,8-Diaminononanoate (R03231, EC 2.6.1.62). Catalysed by adenosylmethionine---8-amino-7-oxononanoate aminotransferase: bioA (QEZ52_06615).
4) 7,8-Diaminononanoate => Dethiobiotin. ATP + 7,8-Diaminononanoate + CO2 <=> ADP + Orthophosphate + Dethiobiotin (R03182, EC 6.3.3.3). Catalysed by dethiobiotin synthetase: bioD (QEZ52_06610).
5) Dethiobiotin => Biotin. Dethiobiotin + Sulfur donor + 2 S-Adenosyl-L-methionine + 2 e- + 2 H+ <=> Biotin + 2 L-Methionine + 2 5'-Deoxyadenosine (R01078, EC 2.8.1.6). Catalysed by biotin synthase: bioB (QEZ52_06600).

Further reactions
  8-Amino-7-(carboxyamino)nonanoate => Dethiobiotin. 8-Amino-7-(carboxyamino)nonanoate + ATP <=> Dethiobiotin + ADP + Orthophosphate (R12934, EC 6.3.3.3). Catalysed by dethiobiotin synthetase: bioD.
  Biotin => Biotinyl-5'-AMP. ATP + Biotin <=> Diphosphate + Biotinyl-5'-AMP (R01074, EC 6.3.4.15). Catalysed by BirA family transcriptional regulator, biotin operon repressor / biotin---[acetyl-CoA-carboxylase] ligase: QEZ52_14430.
  Biotinyl-5'-AMP => Holo-[carboxylase]. Biotinyl-5'-AMP + Apo-[carboxylase] <=> AMP + Holo-[carboxylase] (R05145, EC 6.3.4.15). Catalysed by BirA family transcriptional regulator, biotin operon repressor / biotin---[acetyl-CoA-carboxylase] ligase: QEZ52_14430.
  Biotin sulfoxide => Biotin. Biotin sulfoxide + NADPH + H+ <=> Biotin + NADP+ + H2O (R10127, EC 1.-.-.-). Catalysed by biotin/methionine sulfoxide reductase: QEZ52_04460.

Modules complete in this genome
  Biotin biosynthesis, pimeloyl-ACP/CoA => biotin (M00123)
  Pimeloyl-ACP biosynthesis, BioC-BioH pathway, malonyl-ACP => pimeloyl-ACP (M00572)
